Organism: Aquilegia oxysepala
Source: MapMan bin assignment (PLAZA 5.0)

Genes assigned to this bin (3):
- Aqoxy4G00822
- Aqoxy1G03277
- Aqoxy7G01596

MapMan bin: Cell wall organisation > lignin > monolignol conjugation and polymerization > p-coumaroyl-CoA:monolignol transferase (PMT)
Identifier: 21.6.2.1
Parent bin: Cell wall organisation > lignin > monolignol conjugation and polymerization
